Organism: Flavobacterium seoulense. Proteins placed by automatic annotation (unreviewed entries).

Other members. Genes: FEM21_11140 (A0A066WT29)

Pathway: L-arabinan degradation (glycan metabolism) in Flavobacterium seoulense.
